Organism: Beta vulgaris
Source: MapMan bin assignment (PLAZA 5.0)

Genes assigned to this bin (1):
- EL10Ac8g19040

MapMan bin: Amino acid metabolism > biosynthesis > aspartate family > aspartate-derived amino acids > methionine > salvage pathway > methylthioribose-1-phosphate isomerase (MTI)
Identifier: 4.1.2.2.6.4.3
Parent bin: Amino acid metabolism > biosynthesis > aspartate family > aspartate-derived amino acids > methionine > salvage pathway
